Glycerophospholipid metabolism - Candidatus Ruthia magnifica (Calyptogena magnifica)
KEGG pathway rma00564
Organism: Candidatus Ruthia magnifica (Calyptogena magnifica) (Prokaryotes > Bacteria > other Gammaproteobacteria > Ruthturnera)
Genes are placed on KEGG's reference pathway by orthology. The organism may not use every step.
Class: Metabolism > Lipid metabolism

## Phosphatidylethanolamine (PE) biosynthesis, PA => PS => PE (module M00093, complete in this genome)
1) Phosphatidate => CDP-diacylglycerol. CTP + Phosphatidate <=> Diphosphate + CDP-diacylglycerol (R01799, EC 2.7.7.41). Catalysed by phosphatidate cytidylyltransferase: Rmag_0026.
2) CDP-diacylglycerol => Phosphatidylserine. CDP-diacylglycerol + L-Serine <=> CMP + Phosphatidylserine (R01800, EC 2.7.8.8). Catalysed by CDP-diacylglycerol---serine O-phosphatidyltransferase: Rmag_0448.
3) Phosphatidylserine => Phosphatidylethanolamine. Phosphatidylserine <=> Phosphatidylethanolamine + CO2 (R02055, EC 4.1.1.65). Catalysed by phosphatidylserine decarboxylase: Rmag_0349.

## Further reactions
- 1,2-Diacyl-sn-glycerol => Phosphatidate. ATP + 1,2-Diacyl-sn-glycerol <=> ADP + Phosphatidate (R02240, EC 2.7.1.107). Catalysed by diacylglycerol kinase (ATP): Rmag_0983.
- sn-Glycerol 3-phosphate <=> Glycerone phosphate. sn-Glycerol 3-phosphate + NAD+ <=> Glycerone phosphate + NADH + H+ (R00842, EC 1.1.1.94). Catalysed by glycerol-3-phosphate dehydrogenase (NAD(P)+): Rmag_0934.
- 1-Acyl-sn-glycerol 3-phosphate => Phosphatidate. Phosphatidate + CoA <=> 1-Acyl-sn-glycerol 3-phosphate + Acyl-CoA (R02241, EC 2.3.1.51). Catalysed by 1-acyl-sn-glycerol-3-phosphate acyltransferase: Rmag_0487.
- sn-Glycerol 3-phosphate <=> Glycerone phosphate. sn-Glycerol 3-phosphate + NADP+ <=> Glycerone phosphate + NADPH + H+ (R00844, EC 1.1.1.94). Catalysed by glycerol-3-phosphate dehydrogenase (NAD(P)+): Rmag_0934.
- sn-Glycerol 3-phosphate => CDP-glycerol. CTP + sn-Glycerol 3-phosphate <=> Diphosphate + CDP-glycerol (R00856, EC 2.7.7.39). Catalysed by glycerol-3-phosphate cytidylyltransferase: Rmag_0893.
- sn-Glycerol 3-phosphate => 1-Acyl-sn-glycerol 3-phosphate. Acyl phosphate + sn-Glycerol 3-phosphate <=> 1-Acyl-sn-glycerol 3-phosphate + Orthophosphate (R12241, EC 2.3.1.275). Catalysed by acyl phosphate:glycerol-3-phosphate acyltransferase: Rmag_0958.
- CDP-diacylglycerol => Phosphatidylglycerophosphate. CDP-diacylglycerol + sn-Glycerol 3-phosphate <=> CMP + Phosphatidylglycerophosphate (R01801, EC 2.7.8.5). Catalysed by CDP-diacylglycerol---glycerol-3-phosphate 3-phosphatidyltransferase: Rmag_0152.
- CDP-diacylglycerol + Phosphatidylglycerol => Cardiolipin. Phosphatidylglycerol + CDP-diacylglycerol <=> Cardiolipin + CMP (R02030, EC 2.7.8.41). Catalysed by cardiolipin synthase (CMP-forming): Rmag_0267.

## Modules complete in this genome
- Phosphatidylethanolamine (PE) biosynthesis, PA => PS => PE (M00093)
